A KEGG organism pathway
Organism: Citrobacter rodentium (Prokaryotes > Bacteria > Enterobacteria > Citrobacter)
Genes are placed on KEGG's reference pathway by orthology. The organism may not use every step.

## Reactions
L-Leucine <=> 4-Methyl-2-oxopentanoate. L-Leucine + 2-Oxoglutarate <=> 4-Methyl-2-oxopentanoate + L-Glutamate (R01090, EC 2.6.1.42). Catalysed by branched-chain amino acid aminotransferase: ilvE (ROD_39781).
Enzyme N6-(dihydrolipoyl)lysine => Enzyme N6-(lipoyl)lysine. Enzyme N6-(dihydrolipoyl)lysine + NAD+ <=> Enzyme N6-(lipoyl)lysine + NADH + H+ (R07618, EC 1.8.1.4). Catalysed by dihydrolipoyl dehydrogenase: lpdA (ROD_01221).
2-Methylbut-2-enoyl-CoA => (2S,3S)-3-Hydroxy-2-methylbutanoyl-CoA. (2S,3S)-3-Hydroxy-2-methylbutanoyl-CoA <=> 2-Methylbut-2-enoyl-CoA + H2O (R04204, EC 4.2.1.17). Catalysed by 3-hydroxyacyl-CoA dehydrogenase / enoyl-CoA hydratase / 3-hydroxybutyryl-CoA epimerase: fadJ (ROD_27451); 3-hydroxyacyl-CoA dehydrogenase / enoyl-CoA hydratase / 3-hydroxybutyryl-CoA epimerase / enoyl-CoA isomerase: fadB (ROD_39091).
(2S,3S)-3-Hydroxy-2-methylbutanoyl-CoA <=> 2-Methylacetoacetyl-CoA. (2S,3S)-3-Hydroxy-2-methylbutanoyl-CoA + NAD+ <=> 2-Methylacetoacetyl-CoA + NADH + H+ (R04203, EC 1.1.1.35). Catalysed by 3-hydroxyacyl-CoA dehydrogenase / enoyl-CoA hydratase / 3-hydroxybutyryl-CoA epimerase: fadJ; 3-hydroxyacyl-CoA dehydrogenase / enoyl-CoA hydratase / 3-hydroxybutyryl-CoA epimerase / enoyl-CoA isomerase: fadB.
2-Methylacetoacetyl-CoA => Propanoyl-CoA + Acetyl-CoA. Propanoyl-CoA + Acetyl-CoA <=> CoA + 2-Methylacetoacetyl-CoA (R00927, EC 2.3.1.16). Catalysed by acetyl-CoA acyltransferase: fadI (ROD_27461), fadA (ROD_39101).
Acetyl-CoA <=> Acetoacetyl-CoA. 2 Acetyl-CoA <=> CoA + Acetoacetyl-CoA (R00238, EC 2.3.1.16, 2.3.1.9). Catalysed by acetyl-CoA C-acetyltransferase: ROD_28981; acetyl-CoA acyltransferase: fadI, fadA.
2-Methylprop-2-enoyl-CoA => (S)-3-Hydroxyisobutyryl-CoA. 2-Methylprop-2-enoyl-CoA + H2O <=> (S)-3-Hydroxyisobutyryl-CoA (R04224, EC 4.2.1.17). Catalysed by 3-hydroxyacyl-CoA dehydrogenase / enoyl-CoA hydratase / 3-hydroxybutyryl-CoA epimerase: fadJ; 3-hydroxyacyl-CoA dehydrogenase / enoyl-CoA hydratase / 3-hydroxybutyryl-CoA epimerase / enoyl-CoA isomerase: fadB.
3-Methylcrotonyl-CoA <=> 3-Hydroxyisovaleryl-CoA. 3-Hydroxyisovaleryl-CoA <=> 3-Methylcrotonyl-CoA + H2O (R04137, EC 4.2.1.17). Catalysed by 3-hydroxyacyl-CoA dehydrogenase / enoyl-CoA hydratase / 3-hydroxybutyryl-CoA epimerase: fadJ; 3-hydroxyacyl-CoA dehydrogenase / enoyl-CoA hydratase / 3-hydroxybutyryl-CoA epimerase / enoyl-CoA isomerase: fadB.
Acetoacetate <=> Acetoacetyl-CoA. Succinyl-CoA + Acetoacetate <=> Succinate + Acetoacetyl-CoA (R00410, EC 2.8.3.5). Catalysed by 3-oxoacid CoA-transferase subunit A: ROD_15491.
L-Valine <=> 3-Methyl-2-oxobutanoic acid. L-Valine + 2-Oxoglutarate <=> 3-Methyl-2-oxobutanoic acid + L-Glutamate (R01214, EC 2.6.1.42). Catalysed by branched-chain amino acid aminotransferase: ilvE.
L-Isoleucine <=> (S)-3-Methyl-2-oxopentanoic acid. L-Isoleucine + 2-Oxoglutarate <=> (S)-3-Methyl-2-oxopentanoic acid + L-Glutamate (R02199, EC 2.6.1.42). Catalysed by branched-chain amino acid aminotransferase: ilvE.

Name of this pathway: Valine, leucine and isoleucine degradation - Citrobacter rodentium
KEGG pathway cro00280
Class: Metabolism > Amino acid metabolism
